IMP biosynthesis via de novo pathway in Robiginitalea myxolifaciens

Class: Purine metabolism. Proteins placed by automatic annotation (unreviewed entries).

Sub-pathway: IMP from 5-formamido-1-(5-phospho-D-ribosyl)imidazole-4-carboxamide
Step 1 of 1: IMP cyclohydrolase (EC 3.5.4.10); phosphoribosylaminoimidazolecarboxamide formyltransferase (EC 2.1.2.3). Genes: purH (SAMN04490243_1518, A0A1I6GB54)
  IMP + H2O = 5-formamido-1-(5-phospho-D-ribosyl)imidazole-4-carboxamide [RHEA:18445]
  (6R)-10-formyltetrahydrofolate + 5-amino-1-(5-phospho-beta-D-ribosyl)imidazole-4-carboxamide = 5-formamido-1-(5-phospho-D-ribosyl)imidazole-4-carboxamide + (6S)-5,6,7,8-tetrahydrofolate [RHEA:22192]

Sub-pathway: N(1)-(5-phospho-D-ribosyl)glycinamide from 5-phospho-alpha-D-ribose 1-diphosphate
Step 2 of 2: phosphoribosylamine--glycine ligase (EC 6.3.4.13). Genes: purD (SAMN04490243_1124, A0A1I6G2D5)
  5-phospho-beta-D-ribosylamine + glycine + ATP = N(1)-(5-phospho-beta-D-ribosyl)glycinamide + ADP + phosphate + H(+) [RHEA:17453]

Sub-pathway: N(2)-formyl-N(1)-(5-phospho-D-ribosyl)glycinamide from N(1)-(5-phospho-D-ribosyl)glycinamide (10-formyl THF route)
Step 1 of 1: phosphoribosylglycinamide formyltransferase 1 (EC 2.1.2.2). Genes: purN (SAMN04490243_1254, A0A1I6G4Z9)
  N(1)-(5-phospho-beta-D-ribosyl)glycinamide + (6R)-10-formyltetrahydrofolate = N(2)-formyl-N(1)-(5-phospho-beta-D-ribosyl)glycinamide + (6S)-5,6,7,8-tetrahydrofolate + H(+) [RHEA:15053]

Sub-pathway: 5-amino-1-(5-phospho-D-ribosyl)imidazole from N(2)-formyl-N(1)-(5-phospho-D-ribosyl)glycinamide
Step 2 of 2: phosphoribosylformylglycinamidine cyclo-ligase (EC 6.3.3.1). Genes: SAMN04490243_2470 (A0A1I6HAI9)
  2-formamido-N(1)-(5-O-phospho-beta-D-ribosyl)acetamidine + ATP = 5-amino-1-(5-phospho-beta-D-ribosyl)imidazole + ADP + phosphate + H(+) [RHEA:23032]

Sub-pathway: 5-amino-1-(5-phospho-D-ribosyl)imidazole-4-carboxylate from 5-amino-1-(5-phospho-D-ribosyl)imidazole (N5-CAIR route)
Step 1 of 2: 5-(carboxyamino)imidazole ribonucleotide synthase (EC 6.3.4.18). Genes: purK (SAMN04490243_2790, A0A1I6HIT9)
  5-amino-1-(5-phospho-beta-D-ribosyl)imidazole + hydrogencarbonate + ATP = 5-carboxyamino-1-(5-phospho-D-ribosyl)imidazole + ADP + phosphate + 2 H(+) [RHEA:19317]
Step 2 of 2: 5-(carboxyamino)imidazole ribonucleotide mutase (EC 5.4.99.18). Genes: purE (SAMN04490243_2791, A0A1I6HIU9)
  5-carboxyamino-1-(5-phospho-D-ribosyl)imidazole + H(+) = 5-amino-1-(5-phospho-D-ribosyl)imidazole-4-carboxylate [RHEA:13193]

Sub-pathway: 5-amino-1-(5-phospho-D-ribosyl)imidazole-4-carboxamide from 5-amino-1-(5-phospho-D-ribosyl)imidazole-4-carboxylate
Step 1 of 2: phosphoribosylaminoimidazolesuccinocarboxamide synthase (EC 6.3.2.6). Genes: purC (SAMN04490243_2063, A0A1I6H1I8)
  5-amino-1-(5-phospho-D-ribosyl)imidazole-4-carboxylate + L-aspartate + ATP = (2S)-2-[5-amino-1-(5-phospho-beta-D-ribosyl)imidazole-4-carboxamido]succinate + ADP + phosphate + 2 H(+) [RHEA:22628]
Step 2 of 2: adenylosuccinate lyase (EC 4.3.2.2). Genes: SAMN04490243_0027 (A0A1I6FMN8)
  (2S)-2-[5-amino-1-(5-phospho-beta-D-ribosyl)imidazole-4-carboxamido]succinate = 5-amino-1-(5-phospho-beta-D-ribosyl)imidazole-4-carboxamide + fumarate [RHEA:23920]
  N(6)-(1,2-dicarboxyethyl)-AMP = fumarate + AMP [RHEA:16853]

Sub-pathway: formate from 10-formyl-5,6,7,8-tetrahydrofolate
Step 1 of 1: formyltetrahydrofolate deformylase (EC 3.5.1.10). Genes: purU (SAMN04490243_2460, A0A1I6H9Q8)
  (6R)-10-formyltetrahydrofolate + H2O = (6S)-5,6,7,8-tetrahydrofolate + formate + H(+) [RHEA:19833]
